Oxidative phosphorylation in Luteococcus japonicus LSP_Lj1

Class: Energy metabolism. Proteins placed by automatic annotation (unreviewed entries).

Member: cytochrome-c oxidase (EC 7.1.1.9). Genes: FM114_16140 (A0A1R4KMY4)
  4 Fe(II)-[cytochrome c] + O2 + 8 H(+)(in) = 4 Fe(III)-[cytochrome c] + 2 H2O + 4 H(+)(out) [RHEA:11436]
